GSK3B and BTRC:CUL1-mediated-degradation of NFE2L2

Organism: Gallus gallus
Source: Reactome R-GGA-9762114

Inferred computationally, by protein orthology, from the curated human pathway; names of forms and residue numbers follow that pathway's proteins.

Part of: Nuclear events mediated by NFE2L2

Evidence (PubMed): 32284348, 22751928, 25937177, 21245377, 22142471, 16551619, 29717933, 31945188

Steps in order:

(1) GSK3B phosphorylates p-NFE2L2
Equation: p-NFE2L2 + ATP → p-S344, 347 NFE2L2 + 2 ADP
Location: nucleoplasm
Catalysed by: GSK3B (GSK3A), protein serine/threonine kinase activity (EC 2.7.11.-)
Where:
  p-NFE2L2 = any of phospho-NFE2L2 {O-phospho-L-serine, O-phospho-L-threonine}
  p-S344, 347 NFE2L2 = any of phospho-NFE2L2 {O-phospho-L-serine, O-phospho-L-threonine, O-phospho-L-serine at 344, O-phospho-L-serine at 347}
Evidence (PubMed): 32284348, 22751928, 22964642, 21245377, 22142471, 16551619, 29717933
Follows, from another pathway: NRF2 translocates into nucleus (in KEAP1-NFE2L2 pathway)
Followed by: step 2

(2) BTRC binds p-S344, 347 NFE2L2
Equation: p-S344, 347 NFE2L2 + BTRC:SKP1:RBX1:CUL1 → BTRC:SKP1:CUL1:RBX1:p-S344, S347 NFE2L2
Location: nucleoplasm
Where:
  BTRC:SKP1:RBX1:CUL1 = complex of BTRC, CUL1, RBX1, Ghost homologue of SKP1
  BTRC:SKP1:CUL1:RBX1:p-S344, S347 NFE2L2 = complex of p-S344, 347 NFE2L2, BTRC:SKP1:RBX1:CUL1
Evidence (PubMed): 32284348, 22751928, 21245377, 22142471, 16551619, 29717933
Followed by: step 3

(3) NFE2L2 is ubiquitinated by BTRC:SKP1:CUL1:RBX1
Equation: 3 Ubiquitin + BTRC:SKP1:CUL1:RBX1:p-S344, S347 NFE2L2 → BTRC:SKP1:CUL1:RBX1:ub,p-S335, S338 NFE2L2
Location: nucleoplasm
Catalysed by: BTRC:SKP1:CUL1:RBX1:p-S344, S347 NFE2L2, ubiquitin protein ligase activity (active unit: RBX1) (EC 2.3.2.-)
Where:
  Ubiquitin = any of UBA52(1-76), ubiquitin (RPS27A), RPS27A(1-76)
  BTRC:SKP1:CUL1:RBX1:ub,p-S335, S338 NFE2L2 = complex of ub,p-S335, 338 NFE2L2, BTRC:SKP1:RBX1:CUL1
  ub,p-S335, 338 NFE2L2 = any of phospho-NFE2L2 {O-phospho-L-serine, O-phospho-L-threonine, ubiquitinylated lysine}
Evidence (PubMed): 32284348, 22751928, 21245377, 22142471, 16551619, 29717933
Followed by: step 4

(4) Ub,pS335,S338,T NFE2L2 is degraded
Equation: BTRC:SKP1:CUL1:RBX1:ub,p-S335, S338 NFE2L2 → Ubiquitin + BTRC:SKP1:RBX1:CUL1
Location: nucleoplasm
Catalysed by: 26S proteasome, endopeptidase activity
Where:
  26S proteasome = complex of 19S regulatory particle, 20S core particle
  19S regulatory particle = complex of 19S RP lid, 19S RP base
  19S RP lid = complex of 19S RP lid particle 2, PSMD8
  19S RP lid particle 2 = complex of 19S RP lid particle 3, 19S RP Lid Module 1
  19S RP lid particle 3 = complex of Ghost homologue of SEM1, PSMD6, PSMD3
  19S RP Lid Module 1 = complex of PSMD7:PSMD12:PSMD13:PSMD14, PSMD11
  PSMD7:PSMD12:PSMD13:PSMD14 = complex of PSMD7, PSMD13, PSMD14, PSMD12
  19S RP base = complex of PSMC4:PSMC5, PSMC2:PSMC1:PSMD2, PSMD1, PSMC3:PSMC6, ADRM1
  PSMC4:PSMC5 = complex of Ghost homologue of PSMC4, PSMC5
  PSMC2:PSMC1:PSMD2 = complex of PSMC2:PSMC1, PSMD2
  PSMC2:PSMC1 = complex of PSMC1, PSMC2 (RCJMB04_2j13)
  PSMC3:PSMC6 = complex of PSMC6, PSMC3
  20S core particle = complex of 2 20S CP outer ring, 2 20S CP inner ring
  20S CP outer ring = complex of PSMA3 (RCJMB04_6b22), PSMA7, PSMA1, PSMA2, PSMA5, Ghost homologue of PSMA4, PSMA6
  20S CP inner ring = complex of Ghost homologue of PSMB3, Ghost homologue of PSMB5, cpsmb7, PSMB4, Ghost homologue of PSMB6, Ghost homologue of PSMB2, PSMB1
Evidence (PubMed): 32284348, 22751928, 21245377, 29717933

Participating genes (32): ADRM1, BTRC, CUL1, GSK3A, NFE2L2, PSMA1, PSMA2, PSMA5, PSMA6, PSMA7, PSMB1, PSMB4, PSMC1, PSMC3, PSMC5, PSMC6, PSMD1, PSMD11, PSMD12, PSMD13, PSMD14, PSMD2, PSMD3, PSMD6, PSMD7, PSMD8, RBX1, RCJMB04_2j13, RCJMB04_6b22, RPS27A, UBA52, cpsmb7